Organism: Oropetium thomaeum
Source: MapMan bin assignment (PLAZA 5.0)

Genes assigned to this bin (1):
- Ot_Chr3_g11844

MapMan bin: Secondary metabolism > phenolics > flavonoid biosynthesis > anthocyanidins > dihydroflavonol 4-reductase
Identifier: 9.2.2.10.1
Parent bin: Secondary metabolism > phenolics > flavonoid biosynthesis > anthocyanidins
